A KEGG organism pathway
Organism: Streptantibioticus cattleyicolor NRRL 8057 = DSM 46488 (Prokaryotes > Bacteria > Actinomycetota > Streptantibioticus)
Derived from the reference map by orthology, which does not show that the pathway is active here.

Interactions and regulation (reference wiring, genes placed by orthology):
- Key: -> activation, -| inhibition, => induced expression, =| repressed expression, --- binding, -+- dissociation, ..> indirect effect, -/- lost interaction, ... state change.
- Orthophosphate is linked to the complex of SCATT_25650 [pstB] + SCATT_25640 [pstA] + SCATT_25630 [pstC] + SCATT_25620 [pstS] (relation type not given)
- Teichoic acid is linked to the complex of SCATT_49330 [tagH] + SCATT_37640 [tagG]/SCATT_49320 [tagG] (relation type not given)
- Alkanesulfonate is linked to the complex of SCATT_45980 [ssuB]/SCATT_47160 [ssuB] + SCATT_46000 [ssuC]/SCATT_47150 [ssuC] + SCATT_46010 [ssuA]/SCATT_47170 [ssuA] (relation type not given)
- Hemine is linked to the complex of SCATT_46980 [hrtA] + SCATT_46970 [hrtB] (relation type not given)
- Oleandomycin is linked to the complex of SCATT_13500 [oleC4] + SCATT_13510 [oleC5]/SCATT_26710 [oleC5] (relation type not given)
- Spermidine/Putrescine is linked to the complex of SCATT_p06720 [potA] + SCATT_p06740 [potB] + SCATT_p06750 [potC] + SCATT_p06730 [potD] (relation type not given)
- Molybdate is linked to the complex of SCATT_40260 [modC] + SCATT_40250 [modA] (relation type not given)
- L-Amino acid is linked to SCATT_p03520 [aapJ] (relation type not given)
- L-Glutamate is linked to the complex of SCATT_45420 [gluA] + SCATT_45390 [gluD] + SCATT_45400 [gluC] + SCATT_45410 [gluB] (relation type not given)
- Lipoprotein is linked to SCATT_37180 [lolD] (relation type not given)
- 2-Aminoethylphosphonate is linked to the complex of SCATT_18980 [phnV] + SCATT_19000 [phnT] + SCATT_18970 [phnS] + SCATT_18990 [phnU] (relation type not given)
- Maltose/Maltodextrin is linked to SCATT_24640 [msmX] (relation type not given)
- Betaine/Choline/L-Proline is linked to the complex of SCATT_37090 [proV]/SCATT_51830 [proV] + SCATT_51840 [proW]/SCATT_37100 [proW] + SCATT_37110 [proX] (relation type not given)
- Betaine/Choline/L-Proline is linked to the complex of SCATT_26250 [opuA] + SCATT_26240 [opuBD]/SCATT_26260 [opuBD] + SCATT_26220 [opuC] (relation type not given)
- Galactose oligosaccharide/Cyclomaltodextrin/Maltodextrin is linked to the complex of SCATT_24640 [msmX] + SCATT_13340 [ganQ] + SCATT_13330 [ganP] + SCATT_13320 [cycB] (relation type not given)
- L-Valine/L-Leucine/L-Isoleucine is linked to SCATT_23740 [livK]/SCATT_55520 [livK] (relation type not given)
- Melibiose/Raffinose/Isomaltotriose is linked to SCATT_24640 [msmX] (relation type not given)
- Mannitol/D-Sorbitol is linked to the complex of SCATT_24640 [msmX] + SCATT_04460 [smoG] + SCATT_04480 [smoF] + SCATT_04490 [smoE] (relation type not given)
- D-Methionine is linked to the complex of SCATT_52600 [metN] + SCATT_52610 [metI] + SCATT_52620 [metQ] (relation type not given)
- Sucrose/Maltose/alpha,alpha-Trehalose is linked to the complex of SCATT_19890 [aglE] + SCATT_24640 [msmX] + SCATT_19910 [aglG] + SCATT_19900 [aglF] (relation type not given)
- Oligopeptide is linked to the complex of SCATT_39590 [oppF] + SCATT_39580 [oppD] + SCATT_39570 [oppC] + SCATT_39560 [oppB] + SCATT_39550 [oppA] (relation type not given)
- alpha,alpha-Trehalose/Maltose is linked to SCATT_33740 [thuE] (relation type not given)
- N-Acetyl-D-glucosamine is linked to the complex of SCATT_46650 [ngcG] + SCATT_46640 [ngcF] + SCATT_46630 [ngcE] (relation type not given)
- Cellobiose is linked to the complex of SCATT_24640 [msmX] + SCATT_00710 [cebG] + SCATT_00700 [cebF] + SCATT_00740 [cebE] (relation type not given)
- Chitobiose is linked to the complex of SCATT_p07170 [chiG] + SCATT_p07180 [chiF] + SCATT_p07190 [chiE] (relation type not given)
- alpha-1,5-L-Arabinobiose/alpha-1,5-L-Arabinotriose/alpha-1,5-L-Arabinotetraose is linked to SCATT_24640 [msmX] (relation type not given)
- Chitobiose is linked to the complex of SCATT_40840 [dasC] + SCATT_40830 [dasB] + SCATT_40820 [dasA] + SCATT_24640 [msmX] (relation type not given)
- Phospholipid is linked to the complex of SCATT_32170 [mlaF] + SCATT_32180 [mlaE]/SCATT_32190 [mlaE] + SCATT_32200 [mlaD] group (SCATT_32200 [mlaD], SCATT_32210 [mlaD], SCATT_32220 [mlaD], SCATT_32230 [mlaD], SCATT_32240 [mlaD], SCATT_32250 [mlaD]) (relation type not given)
- Coelichelin/Fe-enterobactin is linked to the complex of SCATT_p05050 [desE] + SCATT_p05070 [fepD] + SCATT_p05090 [fepC] + SCATT_p05080 [fepG] (relation type not given)
- D-Glucose/D-Mannose is linked to SCATT_24640 [msmX] (relation type not given)
- Adenosine/Inosine/Uridine is linked to the complex of SCATT_37680 [bmpA] + SCATT_37720 [nupC] + SCATT_37690 [nupA] + SCATT_37710 [nupB] (relation type not given)
- Zinc cation is linked to the complex of SCATT_15740 [znuC] + SCATT_15750 [znuB] + SCATT_15730 [znuA] (relation type not given)
- D-Xylose is linked to the complex of SCATT_46680 [xylG] + SCATT_46690 [xylH] + SCATT_46670 [xylF] (relation type not given)
- AI-2/D-Ribose/D-Xylose is linked to the complex of SCATT_p05750 [rbsA]/SCATT_p17190 [rbsA] + SCATT_p05740 [rbsC] + SCATT_p05760 [rbsB]/SCATT_p17180 [rbsB] (relation type not given)
- Biotin is linked to the complex of SCATT_p04300 [bioN] + SCATT_p04290 [bioM] + SCATT_17450 [bioY]/SCATT_p04310 [bioY] (relation type not given)
- Biotin is linked to the complex of SCATT_14240 [ecfT]/SCATT_44510 [ecfT] + SCATT_17450 [bioY]/SCATT_p04310 [bioY] (relation type not given)

Genes:
- SCATT_46010: ABC transporter, substrate-binding protein [K15553]
- SCATT_47170: putative ABC-type sulfate transporter periplasmic binding protein [K15553]
- SCATT_46000: binding-protein-dependent transport systems inner membrane component [K15554]
- SCATT_47150: transport system integral membrane protein [K15554]
- SCATT_45980: ABC transporter ATP-binding protein [K15555; EC 7.6.2.14]
- SCATT_47160: putative ABC-type sulfate transporter ATP-binding protein [K15555; EC 7.6.2.14]
- SCATT_40250: molybdenum ABC transporter, periplasmic molybdate-binding protein [K02020]
- SCATT_40260: molybdate ABC transporter, inner membrane subunit [K02017; EC 7.3.2.5]
- SCATT_p06730: ABC-transporter polyamine-binding lipoprotein [K11069]
- SCATT_p06750: binding-protein-dependent transport systems inner membrane component [K11070]
- SCATT_p06740: binding-protein-dependent transport systems inner membrane component [K11071]
- SCATT_p06720: spermidine/putrescine ABC transporter ATPase subunit [K11072; EC 7.6.2.11]
- SCATT_18970: putative ABC transporter substrate-binding protein [K11081]
- SCATT_18980: putative ABC transporter permease protein [K11082]
- SCATT_18990: 2-aminoethylphosphonate ABC transporter, permease protein [K11083]
- SCATT_19000: ABC transporter related protein [K11084]
- SCATT_37110: glycine betaine-binding lipoprotein [K02002]
- SCATT_51840: putative glycine betaine ABC transporter substrate-binding and permease component [K02001]
- SCATT_37100: glycine betaine ABC transporter integral membrane protein [K02001]
- SCATT_37090: putative glycine betaine ABC transporter ATP-binding protein [K02000; EC 7.6.2.9]
- SCATT_51830: putative glycine betaine ABC transporter ATP-binding protein [K02000; EC 7.6.2.9]
- SCATT_26220: Substrate-binding region of ABC-type glycine betaine transport system [K05845]
- SCATT_26240: putative ABC transporter permease protein [K05846]
- SCATT_26260: binding-protein-dependent transport systems inner membrane component [K05846]
- SCATT_26250: ABC transporter ATP-binding protein [K05847; EC 7.6.2.9]
- SCATT_24640: putative maltose/cellubiose ABC transporter ATP-binding subunit [K10112; EC 7.5.2.-]
- SCATT_13320: extracellular solute-binding protein family 1 [K15770]
- SCATT_13330: maltose permease [K15771]
- SCATT_13340: maltose permease [K15772]
- SCATT_04490: extracellular solute-binding protein family 1 [K10227]
- SCATT_04480: putative ABC transporter permease protein [K10228]
- SCATT_04460: sugar ABC transporter permease protein [K10229]
- SCATT_19890: sugar ABC transporter solute-binding protein [K10232]
- SCATT_19900: binding-protein-dependent transport systems inner membrane component [K10233]
- SCATT_19910: integral membrane transport protein [K10234]
- SCATT_33740: extracellular solute-binding protein family 1 [K10236]
- SCATT_46630: putative extracellular solute-binding receptor [K10200]
- SCATT_46640: binding-protein-dependent transport systems inner membrane component [K10201]
- SCATT_46650: ABC transporter permease protein [K10202]
- SCATT_00740: putative cellobiose ABC transporter solute-binding protein [K10240]
- SCATT_00700: binding-protein-dependent transport systems inner membrane component [K10241]
- SCATT_00710: cellobiose ABC transporter permease protein [K10242]
- SCATT_40820: sugar transporter sugar binding protein [K17329]
- SCATT_40830: sugar transporter integral membrane protein [K17330]
- SCATT_40840: sugar transporter integral membrane protein [K17331]
- SCATT_p07190: extracellular solute-binding protein family 1 [K17244]
- SCATT_p07180: binding-protein-dependent transport systems inner membrane component [K17245]
- SCATT_p07170: binding-protein-dependent transport systems inner membrane component [K17246]
- SCATT_32200: secreted protein [K02067]
- SCATT_32210: putative Mce family protein [K02067]
- SCATT_32220: putative Mce family protein [K02067]
- SCATT_32230: virulence factor Mce family protein [K02067]
- SCATT_32240: virulence factor Mce family protein [K02067]
- SCATT_32250: virulence factor Mce family protein [K02067]
- SCATT_32180: putative YrbE family protein [K02066]
- SCATT_32190: putative YrbE family protein [K02066]
- SCATT_32170: ABC-transporter ATP-binding protein [K02065]
- SCATT_37680: lipoprotein [K07335]
- SCATT_37710: putative sugar ABC transporter permease protein [K23535]
- SCATT_37720: sugar ABC transporter integral membrane protein [K23536]
- SCATT_37690: sugar ABC transporter ATP-binding protein [K23537]
- SCATT_p05760: sugar ABC transporter, periplasmic sugar-binding protein [K10439]
- SCATT_p17180: D-ribose ABC transporter permease protein [K10439]
- SCATT_p05740: Monosaccharide-transporting ATPase [K10440]
- SCATT_p05750: ribose import ATP-binding protein [K10441; EC 7.5.2.7]
- SCATT_p17190: ABC transporter protein, ATP binding component [K10441; EC 7.5.2.7]
- SCATT_p17160: D-ribose pyranase [K06726; EC 5.4.99.62]
- SCATT_46670: solute-binding protein [K10543]
- SCATT_46690: ABC transporter permease protein [K10544]
- SCATT_46680: ABC transporter related protein [K10545; EC 7.5.2.10]
- SCATT_25620: phosphate-binding protein precursor [K02040]
- SCATT_25630: phosphate ABC transporter permease protein [K02037]
- SCATT_25640: putative phosphate ABC transporter permease protein [K02038]
- SCATT_25650: phosphate ABC transporter ATP-binding protein [K02036; EC 7.3.2.1]
- SCATT_p03520: extracellular solute-binding protein family 3 [K09969]
- SCATT_45410: extracellular solute-binding protein family 3 [K10005]
- SCATT_45400: polar amino acid ABC transporter, inner membrane subunit [K10006]
- SCATT_45390: putative glutamate ABC transporter permease protein [K10007]
- SCATT_45420: glutamate uptake system ATP-binding protein [K10008; EC 7.4.2.1]
- SCATT_23740: lipoprotein [K01999]
- SCATT_55520: ABC transporter, substrate binding protein [K01999]
- SCATT_52620: ABC transporter substrate-binding protein [K02073]
- SCATT_52610: ABC transporter permease protein [K02072]
- SCATT_52600: ABC transporter ATP-binding protein [K02071]
- SCATT_39550: peptide transport system secreted peptide-binding protein [K15580]
- SCATT_39560: oligopeptide ABC transporter substrate-binding protein [K15581]
- SCATT_39570: oligopeptide ABC transporter integral membrane protein [K15582]
- SCATT_39580: peptide transport system ATP-binding protein [K15583]
- SCATT_39590: putative peptide ABC transporter ATP-binding protein [K10823]
- SCATT_p05050: periplasmic binding protein [K25287]
- SCATT_p05070: transport system permease protein [K23186]
- SCATT_p05080: transport system permease protein [K23187]
- SCATT_p05090: iron-siderophore uptake system ATP-binding component [K23188; EC 7.2.2.17, 7.2.2.-]
- SCATT_15730: putative metal transport ABC transporter substrate-binding protein [K09815]
- SCATT_15750: metal transport system ABC transporter permease [K09816]
- SCATT_15740: metal transport ABC transporter [K09817; EC 7.2.2.20]
- SCATT_17450: putative biotin synthase [K03523]
- SCATT_p04310: biotin transporter protein [K03523]
- SCATT_p04300: hypothetical protein [K16783]
- SCATT_p04290: ABC transporter ATP-binding protein [K16784; EC 7.6.2.-]
- SCATT_14240: putative integral membrane protein [K16785]
- SCATT_44510: cobalt transport protein [K16785]
- SCATT_37640: putative polysaccharide transport system transmembrane component [K09692]
- SCATT_49320: ABC transporter integral membrane protein [K09692]
- SCATT_49330: ABC transporter ATP-binding component [K09693; EC 7.5.2.4]
- SCATT_46970: putative ABC transporter, permease protein [K09813]
- SCATT_46980: ABC transport system ATP-binding protein [K09814; EC 7.6.2.-]
- SCATT_13510: putative ABC transporter permease protein [K18233]
- SCATT_26710: ABC transporter, permease component [K18233]
- SCATT_13500: putative ABC transporter ATP-binding protein [K18232]
- SCATT_37180: ABC transporter related protein [K09810; EC 7.6.2.-]
- SCATT_19810: cell division protein [K09811]
- SCATT_19820: putative cell division ATP-binding protein [K09812]
- SCATT_32000: ABC transporter ATP-binding protein [K18887]
- SCATT_32020: ABC transporter [K18888]
- SCATT_31860: putative ABC transporter ATP-binding protein and permease component [K16014]
- SCATT_p10220: antibiotic resistance protein [K18230]

Name of this pathway: ABC transporters - Streptantibioticus cattleyicolor NRRL 8057 = DSM 46488
KEGG pathway scy02010
Class: Environmental Information Processing > Membrane transport
